Organism: Glutamicibacter uratoxydans. Proteins placed by automatic annotation (unreviewed entries).

Sub-pathway: heme O from protoheme
Step 1 of 1: heme o synthase (EC 2.5.1.141). Genes: ctaB (AUR04nite_19640, A0A4Y4DM87)
  heme b + (2E,6E)-farnesyl diphosphate + H2O = Fe(II)-heme o + diphosphate [RHEA:28070]

Pathway: heme O biosynthesis (porphyrin-containing compound metabolism) in Glutamicibacter uratoxydans.
